Citrate cycle (TCA cycle) - Pedobacter gandavensis
KEGG pathway pgj00020
Organism: Pedobacter gandavensis (Prokaryotes > Bacteria > Bacteroidota > Pedobacter)
The steps and any description are KEGG's general ones. This genome's genes are matched to them by orthology.
Class: Metabolism > Carbohydrate metabolism

Citrate cycle (TCA cycle, Krebs cycle) (module M00009, complete in this genome)
1. Acetyl-CoA + Oxaloacetate <=> Citrate. Citrate + CoA <=> Acetyl-CoA + H2O + Oxaloacetate (R00351, EC 2.3.3.1). Catalysed by citrate synthase: QG516_05170.
2. Citrate <=> Isocitrate. Citrate <=> cis-Aconitate + H2O (R01325, EC 4.2.1.3). Catalysed by aconitate hydratase A / 2-methylisocitrate dehydratase: QG516_17755. Then: Isocitrate <=> cis-Aconitate + H2O (R01900, EC 4.2.1.3). Catalysed by aconitate hydratase A / 2-methylisocitrate dehydratase: QG516_17755. Alternatively: Citrate <=> Isocitrate (R01324, EC 4.2.1.3). Catalysed by aconitate hydratase A / 2-methylisocitrate dehydratase: QG516_17755.
3. Isocitrate => 2-Oxoglutarate. Isocitrate + NADP+ <=> Oxalosuccinate + NADPH + H+ (R01899, EC 1.1.1.42). Catalysed by isocitrate dehydrogenase: QG516_08875. Then: Oxalosuccinate <=> 2-Oxoglutarate + CO2 (R00268, EC 1.1.1.42). Catalysed by isocitrate dehydrogenase: QG516_08875. Alternatively: Isocitrate + NADP+ <=> 2-Oxoglutarate + CO2 + NADPH + H+ (R00267, EC 1.1.1.42). Catalysed by isocitrate dehydrogenase: QG516_08875.
4. 2-Oxoglutarate + Enzyme N6-(lipoyl)lysine => [Dihydrolipoyllysine-residue succinyltransferase] S-succinyldihydrolipoyllysine. 2-Oxoglutarate + Thiamin diphosphate <=> 3-Carboxy-1-hydroxypropyl-ThPP + CO2 (R00621, EC 1.2.4.2). Catalysed by 2-oxoglutarate dehydrogenase E1 component: QG516_12335. Then: 3-Carboxy-1-hydroxypropyl-ThPP + Enzyme N6-(lipoyl)lysine <=> [Dihydrolipoyllysine-residue succinyltransferase] S-succinyldihydrolipoyllysine + Thiamin diphosphate (R03316, EC 1.2.4.2). Catalysed by 2-oxoglutarate dehydrogenase E1 component: QG516_12335. Alternatively: 2-Oxoglutarate + Enzyme N6-(lipoyl)lysine <=> [Dihydrolipoyllysine-residue succinyltransferase] S-succinyldihydrolipoyllysine + CO2 (R01700, EC 1.2.4.2). Catalysed by 2-oxoglutarate dehydrogenase E1 component: QG516_12335.
5. [Dihydrolipoyllysine-residue succinyltransferase] S-succinyldihydrolipoyllysine <=> Succinyl-CoA + Enzyme N6-(dihydrolipoyl)lysine. Succinyl-CoA + Enzyme N6-(dihydrolipoyl)lysine <=> CoA + [Dihydrolipoyllysine-residue succinyltransferase] S-succinyldihydrolipoyllysine (R02570, EC 2.3.1.61). Catalysed by 2-oxoglutarate dehydrogenase E2 component (dihydrolipoamide succinyltransferase): QG516_06185, odhB (QG516_12330).
6. Enzyme N6-(dihydrolipoyl)lysine <=> Enzyme N6-(lipoyl)lysine. Enzyme N6-(dihydrolipoyl)lysine + NAD+ <=> Enzyme N6-(lipoyl)lysine + NADH + H+ (R07618, EC 1.8.1.4). Catalysed by dihydrolipoyl dehydrogenase: lpdA (QG516_08610), lpdA (QG516_12275).
7. Succinyl-CoA <=> Succinate. ATP + Succinate + CoA <=> ADP + Orthophosphate + Succinyl-CoA (R00405, EC 6.2.1.5). Catalysed by succinyl-CoA synthetase alpha subunit: sucD (QG516_17815); succinyl-CoA synthetase beta subunit: sucC (QG516_08675). Alternatively: Succinyl-CoA + Acetate <=> Acetyl-CoA + Succinate (R10343, EC 2.8.3.18). Catalysed by succinyl-CoA:acetate CoA-transferase: QG516_00335.
8. Succinate <=> Fumarate. Quinone + Succinate <=> Hydroquinone + Fumarate (R02164, EC 1.3.5.1). Catalysed by succinate dehydrogenase flavoprotein subunit: QG516_09890, QG516_16085; succinate dehydrogenase iron-sulfur subunit: QG516_09885, QG516_16090; succinate dehydrogenase cytochrome b subunit: QG516_09895, QG516_16080.
9. Fumarate <=> (S)-Malate. (S)-Malate <=> Fumarate + H2O (R01082, EC 4.2.1.2). Catalysed by fumarate hydratase, class II: fumC (QG516_15790).
10. (S)-Malate => Oxaloacetate. (S)-Malate + NAD+ <=> Oxaloacetate + NADH + H+ (R00342, EC 1.1.1.37). Catalysed by malate dehydrogenase: mdh (QG516_18485). Alternatively: (S)-Malate + Quinone <=> Oxaloacetate + Hydroquinone (R00361, EC 1.1.5.4). Catalysed by malate dehydrogenase (quinone): QG516_24370.

Pyruvate oxidation, pyruvate => acetyl-CoA (module M00307, complete in this genome)
1. Pyruvate + Thiamin diphosphate => 2-(alpha-Hydroxyethyl)thiamine diphosphate. Pyruvate + Thiamin diphosphate <=> 2-(alpha-Hydroxyethyl)thiamine diphosphate + CO2 (R00014, EC 1.2.4.1). Catalysed by pyruvate dehydrogenase E1 component subunit alpha: pdhA (QG516_15860); pyruvate dehydrogenase E1 component subunit beta: QG516_14115.
2. 2-(alpha-Hydroxyethyl)thiamine diphosphate + Enzyme N6-(lipoyl)lysine <=> [Dihydrolipoyllysine-residue acetyltransferase] S-acetyldihydrolipoyllysine + Thiamin diphosphate (R03270, EC 1.2.4.1). Catalysed by pyruvate dehydrogenase E1 component subunit alpha: pdhA; pyruvate dehydrogenase E1 component subunit beta: QG516_14115.
3. [Dihydrolipoyllysine-residue acetyltransferase] S-acetyldihydrolipoyllysine <=> Acetyl-CoA + Enzyme N6-(dihydrolipoyl)lysine. Acetyl-CoA + Enzyme N6-(dihydrolipoyl)lysine <=> CoA + [Dihydrolipoyllysine-residue acetyltransferase] S-acetyldihydrolipoyllysine (R02569, EC 2.3.1.12). Catalysed by pyruvate dehydrogenase E2 component (dihydrolipoyllysine-residue acetyltransferase): QG516_15865.
Alternative to steps 1-3: Pyruvate => Acetyl-CoA. Pyruvate + CoA + NAD+ <=> Acetyl-CoA + CO2 + NADH + H+ (R00209, EC 1.2.1.104). Catalysed by pyruvate dehydrogenase E1 component subunit alpha: pdhA; pyruvate dehydrogenase E1 component subunit beta: QG516_14115; dihydrolipoyl dehydrogenase: lpdA; pyruvate dehydrogenase E2 component (dihydrolipoyllysine-residue acetyltransferase): QG516_15865.
4. Enzyme N6-(dihydrolipoyl)lysine <=> Enzyme N6-(lipoyl)lysine. Reaction R07618 (lpdA), as in step 6 of module M00009.

Further reactions
Oxaloacetate => Phosphoenolpyruvate. ATP + Oxaloacetate <=> ADP + Phosphoenolpyruvate + CO2 (R00341, EC 4.1.1.49). Catalysed by phosphoenolpyruvate carboxykinase (ATP): pckA (QG516_13740).

Modules complete in this genome
Citrate cycle, first carbon oxidation, oxaloacetate => 2-oxoglutarate (M00010)
Citrate cycle, second carbon oxidation, 2-oxoglutarate => oxaloacetate (M00011)
Gluconeogenesis, oxaloacetate => fructose-6P (M00003)
Citrate cycle (TCA cycle, Krebs cycle) (M00009)
Pyruvate oxidation, pyruvate => acetyl-CoA (M00307)
